One subsystem of ecModel_batch_curated (Yeast-Species-GEMs, ec_Lachancea_thermotolerans_GEM), a genome-scale metabolic model of Lachancea thermotolerans: 17 reactions and 8 genes.

reaction | equation | compartment | EC | gene rule | PMID
2-aceto-2-hydroxybutanoate synthase (arm) | 2-oxobutanoate + H+ + pyruvate -> pmet_r_0016 | mitochondrion | - | (ILV6 and ILV2) or ILV2 | -
2-aceto-2-hydroxybutanoate synthase (No1) | pmet_r_0016 [mitochondrion] + 1.7253e-05 prot_C5DGD9 [cytoplasm] + 1.7253e-05 prot_C5E3D1 [cytoplasm] -> (S)-2-acetyl-2-hydroxybutanoate [mitochondrion] + CO2 [mitochondrion] | several | - | ILV6 and ILV2 | -
2-aceto-2-hydroxybutanoate synthase (No2) | pmet_r_0016 [mitochondrion] + 1.7253e-05 prot_C5DGD9 [cytoplasm] -> (S)-2-acetyl-2-hydroxybutanoate [mitochondrion] + CO2 [mitochondrion] | several | - | ILV2 | -
acetolactate synthase (arm) | H+ + 2 pyruvate -> pmet_r_0097 | mitochondrion | - | (ILV6 and ILV2) or ILV2 | -
acetolactate synthase (No1) | 3.4507e-05 prot_C5DGD9 [cytoplasm] + 3.4507e-05 prot_C5E3D1 [cytoplasm] + pmet_r_0097 [mitochondrion] -> 2-acetyllactic acid [mitochondrion] + CO2 [mitochondrion] | several | - | ILV6 and ILV2 | -
acetolactate synthase (No2) | 3.4507e-05 prot_C5DGD9 [cytoplasm] + pmet_r_0097 [mitochondrion] -> 2-acetyllactic acid [mitochondrion] + CO2 [mitochondrion] | several | - | ILV2 | -
(R,R)-butanediol dehydrogenase | (R,R)-2,3-butanediol + NAD -> (R)-acetoin + H+ + NADH | cytoplasm | 1.1.1.4 | BDH1 | -
(R,R)-butanediol dehydrogenase (reversible) | (R)-acetoin + H+ + NADH -> (R,R)-2,3-butanediol + NAD | cytoplasm | 1.1.1.4 | BDH1 | -
4-aminobutyrate transaminase | 2-oxoglutarate + gamma-aminobutyrate -> L-glutamate + succinic semialdehyde | cytoplasm | 2.6.1.19 | UGA1 | -
glutamate decarboxylase (No1) | H+ + L-glutamate + 4.6874e-06 prot_C5DIP3 -> CO2 + gamma-aminobutyrate | cytoplasm | - | GAD1 | -
succinate-semialdehyde dehydrogenase (NADP) | H2O + NADP(+) + succinic semialdehyde -> 2 H+ + NADPH + succinate | cytoplasm | 1.2.1.16 | UGA2 | -
acetyl-CoA C-acetyltransferase | 2 acetyl-CoA -> acetoacetyl-CoA + CoA | cytoplasm | 2.3.1.9 | ERG10 | -
acetyl-CoA C-acetyltransferase (reversible) | acetoacetyl-CoA + CoA -> 2 acetyl-CoA | cytoplasm | 2.3.1.9 | ERG10 | -
hydroxymethylglutaryl CoA synthase (No1) | acetoacetyl-CoA + acetyl-CoA + H2O + 8.33334e-06 prot_C5DIY6 -> 3-hydroxy-3-methylglutaryl-CoA + CoA + H+ | cytoplasm | - | ERG13 | -
acetyl-CoA C-acetyltransferase | 2 acetyl-CoA -> acetoacetyl-CoA + CoA | mitochondrion | 2.3.1.9 | ERG10 | -
acetyl-CoA C-acetyltransferase (reversible) | acetoacetyl-CoA + CoA -> 2 acetyl-CoA | mitochondrion | 2.3.1.9 | ERG10 | -
hydroxymethylglutaryl CoA synthase (No1) | acetoacetyl-CoA [mitochondrion] + acetyl-CoA [mitochondrion] + H2O [mitochondrion] + 8.33334e-06 prot_C5DIY6 [cytoplasm] -> 3-hydroxy-3-methylglutaryl-CoA [mitochondrion] + CoA [mitochondrion] + H+ [mitochondrion] | several | - | ERG13 | -

Genes: BDH1, UGA1, ERG10, UGA2, ILV6, ILV2, GAD1, ERG13

Subsystem: Butanoate metabolism